Organism: Marchantia polymorpha
Source: MapMan bin assignment (MapMan store resource 538)

Genes assigned to this bin (1):
- mapoly0105s0035

MapMan bin: RNA processing > RNA homeostasis > non-canonical RNA decapping and decay > exoribonuclease (RAT1/XRN2)
Identifier: 16.4.4.2
Parent bin: RNA processing > RNA homeostasis > non-canonical RNA decapping and decay
